DUMP biosynthesis in Kushneria indalinina DSM 14324

Class: Pyrimidine metabolism. Proteins placed by automatic annotation (unreviewed entries).

Sub-pathway: dUMP from dCTP (dUTP route)
Step 1 of 2: dCTP deaminase (EC 3.5.4.13). Genes: dcd (C8D72_0131, A0A3D9DXH8)
  dCTP + H2O + H(+) = dUTP + NH4(+) [RHEA:22680]
Step 2 of 2: dUTP diphosphatase (EC 3.6.1.23). Genes: dut (C8D72_2412, A0A3D9DTH1)
  dUTP + H2O = dUMP + diphosphate + H(+) [RHEA:10248]
